L-isoleucine biosynthesis in Rubrobacter tropicus

Class: Amino-acid biosynthesis. Proteins placed by automatic annotation (unreviewed entries).

Sub-pathway: 2-oxobutanoate from pyruvate
Step 1 of 3: (R)-citramalate synthase (EC 2.3.3.21). Genes: GBA63_17480 (A0A6G8QCM0)
  pyruvate + acetyl-CoA + H2O = (3R)-citramalate + CoA + H(+) [RHEA:19045]

Sub-pathway: L-isoleucine from 2-oxobutanoate
Step 1 of 4: acetolactate synthase (EC 2.2.1.6). Genes: ilvB (GBA63_17445, A0A6G8QCM9)
  2 pyruvate + H(+) = (2S)-2-acetolactate + CO2 [RHEA:25249]
Step 2 of 4: ketol-acid reductoisomerase (NADP(+)) (EC 1.1.1.86); ketol-acid reductoisomerase [NAD(P)(+)] (EC 1.1.1.383). Genes: ilvC (GBA63_17455, A0A6G8QCL5)
  (2R)-2,3-dihydroxy-3-methylbutanoate + NADP(+) = (2S)-2-acetolactate + NADPH + H(+) [RHEA:22068]
  (2R,3R)-2,3-dihydroxy-3-methylpentanoate + NADP(+) = (S)-2-ethyl-2-hydroxy-3-oxobutanoate + NADPH + H(+) [RHEA:13493]
Step 3 of 4: dihydroxy-acid dehydratase (EC 4.2.1.9). Genes: ilvD (GBA63_09705, A0A6G8Q8U0)
  (2R)-2,3-dihydroxy-3-methylbutanoate = 3-methyl-2-oxobutanoate + H2O [RHEA:24809]
  (2R,3R)-2,3-dihydroxy-3-methylpentanoate = (S)-3-methyl-2-oxopentanoate + H2O [RHEA:27694]
Step 4 of 4: branched-chain-amino-acid transaminase (EC 2.6.1.42). Genes: ilvE (GBA63_17460, A0A6G8QCW6)
  L-valine + 2-oxoglutarate = 3-methyl-2-oxobutanoate + L-glutamate [RHEA:24813]
  L-leucine + 2-oxoglutarate = 4-methyl-2-oxopentanoate + L-glutamate [RHEA:18321]
  L-isoleucine + 2-oxoglutarate = (S)-3-methyl-2-oxopentanoate + L-glutamate [RHEA:24801]
